Pathway: Carotenoid biosynthesis - Anoxybacillus flavithermus
KEGG pathway afl00906
Organism: Anoxybacillus flavithermus (Prokaryotes > Bacteria > Bacilli > Anoxybacillus)
The steps and any description are KEGG's general ones. This genome's genes are matched to them by orthology.
Class: Metabolism > Metabolism of terpenoids and polyketides

Staphyloxanthin biosynthesis, bacteria, farnesyl-PP => staphyloxanthin (module M01038, partly present)
1. trans,trans-Farnesyl diphosphate => Presqualene diphosphate. 2 trans,trans-Farnesyl diphosphate <=> Diphosphate + Presqualene diphosphate (R00702, EC 2.5.1.96). Catalysed by 4,4'-diapophytoene synthase: Aflv_2199.
2. Presqualene diphosphate => 4,4'-Diapophytoene. Presqualene diphosphate <=> 4,4'-Diapophytoene + Diphosphate (R09793, EC 2.5.1.96). Catalysed by 4,4'-diapophytoene synthase: Aflv_2199.
3. 4,4'-Diapophytoene => 4,4'-Diaponeurosporene. 4,4'-Diapophytoene + 3 FAD <=> 4,4'-Diaponeurosporene + 3 FADH2 (R07653, EC 1.3.8.2). Catalysed by 4,4'-diapophytoene desaturase: Aflv_2201.
4. 4,4'-Diaponeurosporene => 4,4'-Diaponeurosporen-4-al. 4,4'-Diaponeurosporene + 2 Reduced acceptor + 2 Oxygen <=> 4,4'-Diaponeurosporen-4-al + 2 Acceptor + 3 H2O (R09727, EC 1.14.99.44). Catalysed by diapolycopene oxygenase: Aflv_2195.
5. 4,4'-Diaponeurosporen-4-al => 4,4'-Diaponeurosporenic acid. 4,4'-Diaponeurosporen-4-al + Reduced acceptor + Oxygen <=> 4,4'-Diaponeurosporenic acid + Acceptor + H2O (R09728, EC 1.2.99.-). Catalysed by diapolycopene oxygenase: Aflv_2195.
6. 4,4'-Diaponeurosporenic acid => Glucosyl-4,4'-diaponeurosporenoate. Reaction R07655. No gene is listed for this step.
7. Glucosyl-4,4'-diaponeurosporenoate => Staphyloxanthin. Reaction R07656. No gene is listed for this step.

Further reactions
- 15-cis-Phytoene => all-trans-Phytofluene. 15-cis-Phytoene + Acceptor <=> all-trans-Phytofluene + Reduced acceptor (R09692, EC 1.3.99.28, 1.3.99.29, 1.3.99.31). Catalysed by phytoene desaturase: Aflv_2200.
- all-trans-Phytofluene => all-trans-zeta-Carotene. all-trans-Phytofluene + Acceptor <=> all-trans-zeta-Carotene + Reduced acceptor (R04787, EC 1.3.99.28, 1.3.99.29, 1.3.99.31). Catalysed by phytoene desaturase: Aflv_2200.
- all-trans-zeta-Carotene => all-trans-Neurosporene. all-trans-zeta-Carotene + Reduced acceptor + Oxygen <=> all-trans-Neurosporene + 2 H2O + Acceptor (R04798, EC 1.3.99.26, 1.3.99.28, 1.3.99.31). Catalysed by phytoene desaturase: Aflv_2200.
- all-trans-Neurosporene => Lycopene. all-trans-Neurosporene + Reduced acceptor + Oxygen <=> Lycopene + Acceptor + 2 H2O (R04800, EC 1.3.99.26, 1.3.99.31). Catalysed by phytoene desaturase: Aflv_2200.
- 4,4'-Diaponeurosporene => 4,4'-Diaponeurosporenic acid. 4,4'-Diaponeurosporene + 3 Reduced acceptor + 3 Oxygen <=> 4,4'-Diaponeurosporenic acid + 3 Acceptor + 4 H2O (R07654). Catalysed by diapolycopene oxygenase: Aflv_2195.
- 4,4'-Diaponeurosporene => 4,4'-Diapolycopene. 4,4'-Diaponeurosporene + FAD <=> 4,4'-Diapolycopene + FADH2 (R09746, EC 1.3.8.2). Catalysed by 4,4'-diapophytoene desaturase: Aflv_2201.
- 4,4'-Diapolycopene => 4,4'-Diapolycopenedial. 4,4'-Diapolycopene + 4 Reduced acceptor + 4 Oxygen <=> 4,4'-Diapolycopenedial + 4 Acceptor + 6 H2O (R09671, EC 1.14.99.44). Catalysed by diapolycopene oxygenase: Aflv_2195.
